Ubiquinone and other terpenoid-quinone biosynthesis - Comamonas sediminis
KEGG pathway csen00130
Organism: Comamonas sediminis (Prokaryotes > Bacteria > Betaproteobacteria > Comamonas)
Projected from a reference pathway through KEGG orthologs, so not all of it need apply to this organism.
Class: Metabolism > Metabolism of cofactors and vitamins

Ubiquinone biosynthesis, prokaryotes, chorismate (+ polyprenyl-PP) => ubiquinol (module M00117, partly present)
(1) Chorismate <=> 4-Hydroxybenzoate. Reaction R01302. No gene is listed for this step.
(2) 4-Hydroxybenzoate + all-trans-Polyprenyl diphosphate => 4-Hydroxy-3-polyprenylbenzoate. all-trans-Polyprenyl diphosphate + 4-Hydroxybenzoate <=> 4-Hydroxy-3-polyprenylbenzoate + Diphosphate (R05000, EC 2.5.1.39). Catalysed by 4-hydroxybenzoate polyprenyltransferase: ubiA (ACQYWY_13000).
(3) 4-Hydroxy-3-polyprenylbenzoate => 2-Polyprenylphenol. Reaction R04985. No gene is listed for this step.
(4) 2-Polyprenylphenol => 2-Polyprenyl-6-hydroxyphenol. 2-Polyprenylphenol + NADPH + H+ + Oxygen <=> 2-Polyprenyl-6-hydroxyphenol + NADP+ + H2O (R08768, EC 1.14.13.240). Catalysed by 2-polyprenylphenol 6-hydroxylase: ACQYWY_20015.
(5) 2-Polyprenyl-6-hydroxyphenol => 2-Polyprenyl-6-methoxyphenol. 2-Polyprenyl-6-hydroxyphenol + S-Adenosyl-L-methionine <=> 2-Polyprenyl-6-methoxyphenol + S-Adenosyl-L-homocysteine (R08769, EC 2.1.1.222). Catalysed by 2-polyprenyl-6-hydroxyphenyl methylase / 3-demethylubiquinone-9 3-methyltransferase: ubiG (ACQYWY_07085).
(6) 2-Polyprenyl-6-methoxyphenol => 2-Methoxy-6-all-trans-polyprenyl-1,4-benzoquinol. Reaction R12658. No gene is listed for this step.
(7) 2-Methoxy-6-all-trans-polyprenyl-1,4-benzoquinol => 5-Methoxy-2-methyl-3-(all-trans-polyprenyl)benzene-1,4-diol. S-Adenosyl-L-methionine + 2-Methoxy-6-all-trans-polyprenyl-1,4-benzoquinol <=> S-Adenosyl-L-homocysteine + 5-Methoxy-2-methyl-3-(all-trans-polyprenyl)benzene-1,4-diol (R09737, EC 2.1.1.201). Catalysed by demethylmenaquinone methyltransferase / 2-methoxy-6-polyprenyl-1,4-benzoquinol methylase: ubiE (ACQYWY_11075).
(8) 5-Methoxy-2-methyl-3-(all-trans-polyprenyl)benzene-1,4-diol => 3-Demethylubiquinol. 5-Methoxy-2-methyl-3-(all-trans-polyprenyl)benzene-1,4-diol + Reduced acceptor + Oxygen <=> 3-Demethylubiquinol + Acceptor + H2O (R12067, EC 1.14.99.60). Catalysed by 3-demethoxyubiquinol 3-hydroxylase: coq7 (ACQYWY_19670).
(9) 3-Demethylubiquinol => Ubiquinol. S-Adenosyl-L-methionine + 3-Demethylubiquinol <=> S-Adenosyl-L-homocysteine + Ubiquinol (R12657, EC 2.1.1.64). Catalysed by 2-polyprenyl-6-hydroxyphenyl methylase / 3-demethylubiquinone-9 3-methyltransferase: ubiG.

Further reactions
1,4-Dihydroxy-2-naphthoyl-CoA => 1,4-Dihydroxy-2-naphthoate. 1,4-Dihydroxy-2-naphthoyl-CoA + H2O <=> 1,4-Dihydroxy-2-naphthoate + CoA (R07262, EC 3.1.2.28). Catalysed by 1,4-dihydroxy-2-naphthoyl-CoA hydrolase: ACQYWY_15740.
Demethylmenaquinol => Menaquinol. Demethylmenaquinol + S-Adenosyl-L-methionine <=> Menaquinol + S-Adenosyl-L-homocysteine (R09736, EC 2.1.1.163). Catalysed by demethylmenaquinone methyltransferase / 2-methoxy-6-polyprenyl-1,4-benzoquinol methylase: ubiE.
Phylloquinone => Phylloquinol. Phylloquinone + NADH + H+ <=> Phylloquinol + NAD+ (R03816, EC 1.6.5.2). Catalysed by NAD(P)H dehydrogenase (quinone): wrbA (ACQYWY_05615).
Links 2-Polyprenyl-3-methyl-6-methoxy-1,4-benzoquinone and 2-Polyprenyl-3-methyl-5-hydroxy-6-methoxy-1,4-benzoquinone. 2-Polyprenyl-3-methyl-6-methoxy-1,4-benzoquinone + Reduced acceptor + Oxygen <=> 2-Polyprenyl-3-methyl-5-hydroxy-6-methoxy-1,4-benzoquinone + Acceptor + H2O (R08775, EC 1.14.13.-). Catalysed by 3-demethoxyubiquinol 3-hydroxylase: coq7.
Menaquinone => Menaquinol. Menaquinone + H+ + NADH <=> Menaquinol + NAD+ (R02964, EC 1.6.5.2). Catalysed by NAD(P)H dehydrogenase (quinone): wrbA.
3-(4-Hydroxyphenyl)pyruvate => Homogentisate. 3-(4-Hydroxyphenyl)pyruvate + Oxygen <=> Homogentisate + CO2 (R02521, EC 1.13.11.27). Catalysed by 4-hydroxyphenylpyruvate dioxygenase: hppD (ACQYWY_18590).
4-Hydroxybenzoyl-CoA => 4-Hydroxybenzoate. 4-Hydroxybenzoyl-CoA + H2O <=> 4-Hydroxybenzoate + CoA (R01301, EC 3.1.2.23). Catalysed by 4-hydroxybenzoyl-CoA thioesterase: ACQYWY_12725.
2-Polyprenyl-6-methoxy-1,4-benzoquinone + S-Adenosyl-L-methionine <=> 2-Polyprenyl-3-methyl-6-methoxy-1,4-benzoquinone + S-Adenosyl-L-homocysteine (R08774). Catalysed by demethylmenaquinone methyltransferase / 2-methoxy-6-polyprenyl-1,4-benzoquinol methylase: ubiE.
